# Enzyme classification > EC_2 transferases > EC_2.3 acyltransferase

Organism: Davidia involucrata
Source: MapMan bin assignment (PLAZA 5.0)

Genes assigned to this bin (66):
- Dinv25612
- Dinv29551
- Dinv38463
- Dinv15356
- Dinv19155
- Dinv39451
- Dinv15503
- Dinv30005
- Dinv04842
- Dinv41571
- Dinv14784
- Dinv14785
- Dinv11597
- Dinv15357
- Dinv11006
- Dinv00274
- Dinv35938
- Dinv37451
- Dinv13833
- Dinv37476
- Dinv30004
- Dinv09414
- Dinv02926
- Dinv31783
- Dinv17083
- Dinv13658
- Dinv04841
- Dinv08458
- Dinv14783
- Dinv04843
- Dinv15358
- Dinv12544
- Dinv32584
- Dinv09785
- Dinv09416
- Dinv00276
- Dinv05664
- Dinv32583
- Dinv13285
- Dinv38298
- Dinv02927
- Dinv14782
- Dinv09415
- Dinv15238
- Dinv01826
- Dinv13862
- Dinv02924
- Dinv41354
- Dinv38255
- Dinv04974
- Dinv24790
- Dinv05533
- Dinv29399
- Dinv15237
- Dinv31597
- Dinv13284
- Dinv22442
- Dinv39211
- Dinv14786
- Dinv04826
- Dinv12558
- Dinv05318
- Dinv12085
- Dinv29561
- Dinv28856
- Dinv12633

Identifier: 50.2.3
Parent bin: Enzyme classification > EC_2 transferases
